Organism: Salmo salar. Proteins placed by automatic annotation (unreviewed entries).

Member: dihydropyrimidine dehydrogenase (NADP(+)) (EC 1.3.1.2). Genes: dpydb (A0A1S3LWD8)
  5,6-dihydrouracil + NADP(+) = uracil + NADPH + H(+) [RHEA:18093]
  5,6-dihydrothymine + NADP(+) = thymine + NADPH + H(+) [RHEA:58284]
Member: dihydropyrimidine dehydrogenase (NADP(+)) (EC 1.3.1.2). Genes: LOC106578501 (A0A1S3NBL4)
  5,6-dihydrothymine + NADP(+) = thymine + NADPH + H(+) [RHEA:58284]
  5,6-dihydrouracil + NADP(+) = uracil + NADPH + H(+) [RHEA:18093]

Pathway: beta-alanine biosynthesis (amino-acid biosynthesis) in Salmo salar.
